# Pentose and glucuronate interconversions - Gluconacetobacter diazotrophicus PA1 5 (Brazil)
KEGG pathway gdi00040
Organism: Gluconacetobacter diazotrophicus PA1 5 (Brazil) (Prokaryotes > Bacteria > Alphaproteobacteria > Gluconacetobacter)
Projected from a reference pathway through KEGG orthologs, so not all of it need apply to this organism.
Class: Metabolism > Carbohydrate metabolism

[Reactions]
UDP-glucose <=> UDP-glucuronate. UDP-glucose + H2O + 2 NAD+ <=> UDP-glucuronate + 2 NADH + 2 H+ (R00286, EC 1.1.1.22). Catalysed by UDPglucose 6-dehydrogenase: GDI1140, ugd (GDI2545).
Xylitol <=> D-Xylulose. Xylitol + NAD+ <=> D-Xylulose + NADH + H+ (R01896, EC 1.1.1.9). Catalysed by D-xylulose reductase: GDI3142.
D-Xylulose <=> D-Xylulose 5-phosphate. ATP + D-Xylulose <=> ADP + D-Xylulose 5-phosphate (R01639, EC 2.7.1.17). Catalysed by xylulokinase: xylB (GDI2639).
D-Glucose 1-phosphate => UDP-glucose. UTP + D-Glucose 1-phosphate <=> Diphosphate + UDP-glucose (R00289, EC 2.7.7.9). Catalysed by UTP--glucose-1-phosphate uridylyltransferase: exoN (GDI1898).
D-Xylose => D-Xylonolactone. D-Xylose + NAD+ <=> D-Xylonolactone + NADH + H+ (R01429, EC 1.1.1.175). Catalysed by D-xylose 1-dehydrogenase: GDI2170.
D-Xylonolactone <=> D-Xylonate. D-Xylonolactone + H2O <=> D-Xylonate (R02427, EC 3.1.1.110). Catalysed by xylono-1,5-lactonase: GDI2179.
D-Ribulose 5-phosphate <=> D-Xylulose 5-phosphate (R01529, EC 5.1.3.1). Catalysed by ribulose-phosphate 3-epimerase: GDI2382.
D-Arabinose <=> D-Ribulose (R01577, EC 5.3.1.3). Catalysed by L-fucose/D-arabinose isomerase: fucI (GDI2657).
D-Ribulose <=> D-Ribulose 5-phosphate. ATP + D-Ribulose <=> ADP + D-Ribulose 5-phosphate (R01526, EC 2.7.1.47). Catalysed by D-ribulokinase: araB (GDI2633); D-ribulokinase: GDI1490.
Ribitol <=> D-Ribulose. Ribitol + NAD+ <=> D-Ribulose + NADH + H+ (R01895, EC 1.1.1.56). Catalysed by ribitol 2-dehydrogenase: rbtD (GDI2642).
